Clusters of the STRING functional association network
Organism: Thermococcus onnurineus NA1
Each line gives the genes, then the name.

TON_RS04420, TON_RS04430, TON_RS04435, rd, TON_RS04445 -> Rubredoxin-like domain, and Flavoprotein-like superfamily
eif2b, rps3, yciH, rps4e, rps14, rps5, rps7, eif2a, rps15, rps3ae, rps10, eif1a, rps28e, TON_RS05385, rps19e, rps17e, rps24e, eif2g -> Small ribosomal subunit, and Translation initiation factor activity
TON_RS04385, TON_RS04390, TON_RS04395, TON_RS04400, TON_0859 -> Mixed, incl. Cytochrome complex assembly, and Nitroreductase
rps3, rps4e, rps14, rps7, rps15, rps10, rps28e, TON_RS05385, rps17e, rps24e -> Small ribosomal subunit, and Preribosome, small subunit precursor
pdo, TON_RS02430, TON_RS02435, TON_RS02440, TON_RS02445, TON_RS02450, TON_RS04025, TON_RS04030, TON_RS04040, TON_RS04255, TON_RS04280, TON_RS04285, TON_RS04290, trxB -> Mixed, incl. Protein-disulfide reductase activity, and Redoxin
pdo, TON_RS02450, TON_RS04255, TON_RS04280, TON_RS04285, TON_RS04290, trxB -> Protein-disulfide reductase activity, and Redoxin
TON_RS04325, TON_RS04330, TON_RS04335, TON_RS04340, TON_RS04345, TON_RS04350 -> Mixed, incl. AhpC/TSA family, and Heavy-metal-associated domain
TON_RS01510, TON_RS02705, TON_RS02710, TON_RS02715, TON_RS02720, TON_RS02730, TON_RS02735, sufC, smsB, TON_RS02755, TON_RS04355, sufB, TON_RS06870, bpsA, TON_RS06880, TON_RS06885, TON_RS06890 -> Mixed, incl. Iron-sulfur cluster assembly, and FeS cluster assembly SUF system, ATPase SufC
TON_RS01510, sufC, smsB, TON_RS04355, sufB, TON_RS06870, bpsA, TON_RS06880, TON_RS06885, TON_RS06890 -> Mixed, incl. Iron-sulfur cluster assembly, and FeS cluster assembly SUF system, ATPase SufC
TON_RS01510, sufC, smsB, TON_RS04355, sufB -> SUF system FeS cluster assembly, SufBD, and FeS cluster assembly SUF system, ATPase SufC
TON_RS06870, bpsA, TON_RS06880, TON_RS06885, TON_RS06890 -> Mixed, incl. Cell wall biogenesis, and 3 iron, 4 sulfur cluster binding
TON_RS02705, TON_RS02710, TON_RS02715, TON_RS02720, TON_RS02730, TON_RS02735 -> Mixed, incl. Isoleucine metabolic process, and NTP pyrophosphohydrolase MazG, putative catalytic core
TON_RS01370, TON_RS03090, TON_RS03365, TON_RS03370, TON_RS03375, TON_RS03380, feoB, TON_RS03390, TON_RS03605, dys, TON_0753, TON_0754, TON_RS03895, mptA, TON_RS10435, TON_RS10665, TON_RS03910, TON_RS03915, TON_RS03920, top6A, top6B, TON_RS03950, TON_RS03955, TON_RS06800, TON_RS08725, TON_RS09635, TON_RS10000, TON_RS10005 -> Mixed, incl. AAA domain, and Zinc ion transport
TON_RS01370, TON_RS03090, TON_RS03605, dys, TON_0753, TON_0754, TON_RS03895, mptA, TON_RS10435, TON_RS10665, TON_RS03910, TON_RS03915, TON_RS03920, top6A, top6B, TON_RS03950, TON_RS03955, TON_RS06800, TON_RS08725, TON_RS09635, TON_RS10000 -> Mixed, incl. AAA domain, and Zinc ion transport
TON_RS01370, TON_RS03090, TON_RS03895, mptA, TON_RS10435, TON_RS10665, TON_RS03910, TON_RS03915, TON_RS03920, top6A, top6B, TON_RS03950, TON_RS03955, TON_RS06800, TON_RS08725, TON_RS10000 -> Mixed, incl. Zinc ion transport, and Symporter activity
TON_RS03910, TON_RS03915, TON_RS03920, top6A, top6B -> DNA unwinding involved in DNA replication, and DNA strand exchange activity
TON_RS01370, TON_RS03090, TON_RS03950, TON_RS03955, TON_RS06800, TON_RS08725, TON_RS10000 -> Mixed, incl. Zinc ion transport, and Cation efflux family
TON_RS03605, dys, TON_0753, TON_0754, TON_RS09635 -> AAA domain, and DHS-like NAD/FAD-binding domain superfamily
TON_RS03365, TON_RS03370, TON_RS03380, feoB, TON_RS03390 -> Mixed, incl. Ferrous iron transport protein B, and Transcriptional repressor, C-terminal
TON_RS01340, TON_RS01345, TON_RS01350, TON_RS01515, TON_RS01520, TON_RS10230, TON_RS01530, TON_RS01535, TON_RS01540, TON_RS01545, TON_RS01550, TON_RS01555, TON_RS02830, TON_RS03275, cobD, TON_RS03505, TON_RS03510, TON_RS03515, cobZ, cobS, TON_RS03535, cobQ, cobT, TON_RS03550, TON_RS07215, endA, rimI, TON_RS07230, herA, mre11, rad50, nurA, TON_RS07255, TON_RS07260, TON_RS07270, TON_RS07750, udg, TON_RS07760, tes, TON_RS07770, cobO, TON_RS09555, TON_RS09560, TON_RS09565, TON_RS09570, TON_RS09575, TON_RS09585, TON_RS09590, TON_RS09595 -> Mixed, incl. Porphyrin and chlorophyll metabolism, and Periplasmic binding protein
TON_RS01340, TON_RS01345, TON_RS01350, TON_RS01515, TON_RS01520, TON_RS10230, TON_RS01530, TON_RS01535, TON_RS01540, TON_RS01545, TON_RS01550, TON_RS01555, TON_RS02830, TON_RS07215, endA, rimI, TON_RS07230, herA, mre11, rad50, nurA, TON_RS07255, TON_RS07260, TON_RS07270, TON_RS09555, TON_RS09560, TON_RS09565, TON_RS09570, TON_RS09575 -> Mixed, incl. Periplasmic binding protein, and ABC transporter, permease protein, BtuC-like
TON_RS01340, TON_RS01345, TON_RS01350, TON_RS01515, TON_RS01520, TON_RS10230, TON_RS01530, TON_RS01535, TON_RS01540, TON_RS01545, TON_RS01550, TON_RS01555, TON_RS02830, TON_RS07255, TON_RS07260, TON_RS09555, TON_RS09560, TON_RS09565, TON_RS09570, TON_RS09575 -> Mixed, incl. Periplasmic binding protein, and ABC transporter, permease protein, BtuC-like
TON_RS01340, TON_RS01345, TON_RS01350, TON_RS01540, TON_RS01545, TON_RS01550, TON_RS01555, TON_RS02830, TON_RS07255, TON_RS07260, TON_RS09555, TON_RS09560, TON_RS09565, TON_RS09570, TON_RS09575 -> Mixed, incl. Periplasmic binding protein, and ABC transporter, permease protein, BtuC-like
TON_RS01340, TON_RS01345, TON_RS01350, TON_RS02830, TON_RS07255, TON_RS07260 -> FecCD transport family, and Periplasmic binding protein
TON_RS09555, TON_RS09560, TON_RS09565, TON_RS09570, TON_RS09575 -> Mixed, incl. Von Willebrand factor (vWF) type A domain, and FecCD transport family
TON_RS01515, TON_RS01520, TON_RS10230, TON_RS01530, TON_RS01535 -> Mixed, incl. NAD kinase, and Ion channel
herA, mre11, rad50, nurA, TON_RS07270 -> Double-strand break repair, and DNA helicase activity
eif2b, rps5, eif2a, rps3ae, eif1a, eif2g -> Initiation factor, and Cytosolic small ribosomal subunit
TON_RS03275, cobD, TON_RS03505, TON_RS03510, TON_RS03515, cobZ, cobS, TON_RS03535, cobQ, cobT, TON_RS03550, TON_RS07750, udg, TON_RS07760, tes, TON_RS07770, cobO -> Mixed, incl. Cobalamin metabolic process, and Uracil-DNA glycosylase-like
TON_RS03275, cobD, TON_RS03510, TON_RS03515, cobZ, cobS, TON_RS03535, cobQ, cobT, TON_RS03550, cobO -> Cobalamin metabolic process, and Diphthamide synthase
TON_RS03275, cobD, cobQ, TON_RS03550, cobO -> Cobalamin metabolic process
TON_RS03505, TON_RS07750, udg, TON_RS07760, tes, TON_RS07770 -> Mixed, incl. Uracil-DNA glycosylase-like, and Na+/H+ antiporter family
TON_RS08960, TON_RS10400, TON_RS10500, TON_RS08970, TON_RS08985, TON_RS08990, TON_RS08995, TON_RS09000, TON_RS09005, TON_RS09010, TON_RS09020 -> Mixed, incl. Peptide transport, and MetI-like superfamily
TON_RS08985, TON_RS08990, TON_RS08995, TON_RS09000, TON_RS09005 -> Peptide transport, and MetI-like superfamily
TON_RS02250, TON_RS02255, TON_RS02260, argF, TON_RS02270, TON_RS02280, TON_RS02285, TON_RS02290, TON_RS07645, TON_RS07650, TON_RS07655, arcC, TON_RS07665 -> Mixed, incl. Protein of unknown function DUF257, and Arginine biosynthesis
TON_RS02250, TON_RS02255, TON_RS02260, TON_RS02270, TON_RS02280, TON_RS02285, TON_RS02290 -> Mixed, incl. Protein of unknown function DUF257, and Na+/H+ antiporter family
argF, TON_RS07645, TON_RS07650, TON_RS07655, arcC, TON_RS07665 -> Mixed, incl. Arginine biosynthesis, and Clp protease
TON_RS00620, TON_RS00730, TON_RS00805, malP, TON_RS01030, TON_RS01035, TON_RS01040, TON_RS01045, TON_RS01050, TON_RS01060, TON_RS01065, TON_RS01070, TON_RS01850, TON_RS01860, TON_RS02650, TON_RS02655, TON_RS02660, TON_RS04915, TON_RS04995, TON_RS05000, TON_RS10795, TON_RS05015, TON_RS05020, TON_RS05025, TON_RS05030, TON_RS05035, TON_RS05040, TON_RS07395, TON_RS07400, TON_RS07405, TON_RS07410, TON_RS07415, TON_RS07420, TON_RS08470, TON_RS08760, TON_RS09115, TON_RS09120, TON_RS09125, TON_RS09130, TON_RS09135, TON_RS09140, TON_RS09145, trmBL1, TON_RS09155, TON_RS10010, TON_RS10015, TON_RS10020 -> Mixed, incl. Starch and sucrose metabolism, and ABC transporters
TON_RS00805, malP, TON_RS04915, TON_RS04995, TON_RS05000, TON_RS10795, TON_RS05015, TON_RS05020, TON_RS05025, TON_RS05030, TON_RS05035, TON_RS05040, TON_RS07395, TON_RS07400, TON_RS07405, TON_RS07410, TON_RS07415, TON_RS07420, TON_RS08470, TON_RS08760, TON_RS09115, TON_RS09120, TON_RS09125, TON_RS09130, TON_RS09135, TON_RS09140, TON_RS09145, trmBL1, TON_RS09155, TON_RS10010, TON_RS10015, TON_RS10020 -> Mixed, incl. Starch and sucrose metabolism, and ABC transporters
TON_RS00805, malP, TON_RS07395, TON_RS07400, TON_RS07405, TON_RS07410, TON_RS07415, TON_RS07420, TON_RS08470, TON_RS08760, TON_RS09115, TON_RS09120, TON_RS09125, TON_RS09130, TON_RS09135, TON_RS09140, TON_RS09145, trmBL1, TON_RS09155 -> Mixed, incl. Starch and sucrose metabolism, and Carbohydrate transmembrane transporter activity
